Arginine biosynthesis in Haloplanus aerogenes JCM 16430

Genome GCF_003856835.1 (Euryarchaeota); 10 of 12 orthologous groups present.

- ArgA, N-acetylglutamate synthase (COG1246; EC 2.3.1.1): DU502_RS09790 (WP_121919188.1, 350 aa), DU502_RS10770 (WP_121919363.1, 194 aa)
  L-glutamate + acetyl-CoA = N-acetyl-L-glutamate + CoA + H(+)
- ArgB, N-acetylglutamate kinase (COG0548; EC 2.7.2.8): DU502_RS01260 (WP_121921079.1, 275 aa)
  N-acetyl-L-glutamate + ATP = N-acetyl-L-glutamyl 5-phosphate + ADP
- ArgC, N-acetyl-gamma-glutamylphosphate reductase (COG0002; EC 1.2.1.38): DU502_RS01265 (WP_121921078.1, 347 aa)
  N-acetyl-L-glutamate 5-semialdehyde + phosphate + NADP(+) = N-acetyl-L-glutamyl 5-phosphate + NADPH + H(+)
- ArgD, Acetylornithine aminotransferase (COG4992; EC 2.6.1.11;EC 2.6.1.17): DU502_RS01255 (WP_121921080.1, 374 aa)
  N(2)-acetyl-L-ornithine + 2-oxoglutarate = N-acetyl-L-glutamate 5-semialdehyde + L-glutamate; N-succinyl-(2S,6S)-2,6-diaminopimelate + 2-oxoglutarate = (S)-2-succinylamino-6-oxoheptanedioate + L-glutamate
- ArgE, Acetylornithine deacetylase (COG0624; EC 3.5.1.16): DU502_RS01250 (WP_121921081.1, 357 aa), DU502_RS01940 (WP_121920043.1, 419 aa), DU502_RS05290 (WP_121922095.1, 422 aa), DU502_RS09430 (WP_121919127.1, 375 aa), DU502_RS09795 (WP_121919189.1, 371 aa), DU502_RS16505 (WP_121921751.1, 361 aa)
  N(2)-acetyl-L-ornithine + H2O = L-ornithine + acetate
- CarA, Carbamoylphosphate synthase small subunit (COG0505; EC 6.3.5.5): DU502_RS15285 (WP_121921612.1, 355 aa)
  hydrogencarbonate + L-glutamine + 2 ATP + H2O = carbamoyl phosphate + L-glutamate + 2 ADP + phosphate + 2 H(+)
- CarB, Carbamoylphosphate synthase large subunit (COG0458; EC 6.3.5.5): DU502_RS14570 (WP_121921481.1, 1077 aa)
  hydrogencarbonate + L-glutamine + 2 ATP + H2O = carbamoyl phosphate + L-glutamate + 2 ADP + phosphate + 2 H(+)
- ArgF, Ornithine carbamoyltransferase (COG0078; EC 2.1.3.3): DU502_RS01245 (WP_121921082.1, 298 aa)
  carbamoyl phosphate + L-ornithine = L-citrulline + phosphate + H(+)
- ArgG, Argininosuccinate synthase (COG0137; EC 6.3.4.5): DU502_RS01275 (WP_121921076.1, 397 aa)
  L-citrulline + L-aspartate + ATP = 2-(N(omega)-L-arginino)succinate + AMP + diphosphate + H(+)
- ArgH, Argininosuccinate lyase (COG0165; EC 4.3.2.1): DU502_RS08875 (WP_121919025.1, 418 aa)
  2-(N(omega)-L-arginino)succinate = fumarate + L-arginine
Not found in this genome: ArgJ (COG1364), ArgD (COG0160)
